Galactose metabolism in Flavobacterium frigidarium
Subsystem of Flavobacterium_frigidarium_S12_bc09__testmultiplegenomes.RAST.fbamodel (TheMEMOLab/SalmonMicrobialGenomeAtlas_SMGA), a genome-scale metabolic model of Flavobacterium frigidarium. It holds 5 reactions and 8 genes.
The model file names no subsystems; reactions are grouped by the subsystem or pathway that their identifiers have in BiGG, VMH, KEGG or MetaCyc, so a group may be only a fragment of its pathway.

reaction | equation | compartment | EC | gene rule | PMID
ATP:D-tagatose-6-phosphate 1-phosphotransferase | ATP + D-Tagatose 6-phosphate <-> ADP + H+ + D-Tagatose 1,6-biphosphate | cytosol_0 | 2.7.1.11, 2.7.1.144, 2.7.1.56 | Flavobacterium_frigidarium_S12_bc09__testmultiplegenomes.RAST.CDS.1993 or Flavobacterium_frigidarium_S12_bc09__testmultiplegenomes.RAST.CDS.1992 | -
UDPglucose 4-epimerase | UDP-glucose <-> UDP-galactose | cytosol_0 | 5.1.3.2 | Flavobacterium_frigidarium_S12_bc09__testmultiplegenomes.RAST.CDS.2666 or Flavobacterium_frigidarium_S12_bc09__testmultiplegenomes.RAST.CDS.1824 or Flavobacterium_frigidarium_S12_bc09__testmultiplegenomes.RAST.CDS.461 or Flavobacterium_frigidarium_S12_bc09__testmultiplegenomes.RAST.CDS.1812 | -
UDPglucose:alpha-D-galactose-1-phosphate uridylyltransferase | UDP-glucose + D-Galactose 1-phosphate <-> UDP-galactose + Glucose-1-phosphate | cytosol_0 | 2.7.7.12 | Flavobacterium_frigidarium_S12_bc09__testmultiplegenomes.RAST.CDS.1823 | -
ATP:D-galactose 1-phosphotransferase | ATP + Galactose -> ADP + H+ + D-Galactose 1-phosphate | cytosol_0 | 2.7.1.6 | Flavobacterium_frigidarium_S12_bc09__testmultiplegenomes.RAST.CDS.1822 | -
UTP alpha D galactose 1 phosphate uridylyltransferase | UTP + D-Galactose 1-phosphate -> PPi + UDP-galactose | cytosol_0 | 2.7.7.10 | Flavobacterium_frigidarium_S12_bc09__testmultiplegenomes.RAST.CDS.1823 | -

Genes: Flavobacterium_frigidarium_S12_bc09__testmultiplegenomes.RAST.CDS.1993, Flavobacterium_frigidarium_S12_bc09__testmultiplegenomes.RAST.CDS.1992, Flavobacterium_frigidarium_S12_bc09__testmultiplegenomes.RAST.CDS.2666, Flavobacterium_frigidarium_S12_bc09__testmultiplegenomes.RAST.CDS.1824, Flavobacterium_frigidarium_S12_bc09__testmultiplegenomes.RAST.CDS.461, Flavobacterium_frigidarium_S12_bc09__testmultiplegenomes.RAST.CDS.1812, Flavobacterium_frigidarium_S12_bc09__testmultiplegenomes.RAST.CDS.1823, Flavobacterium_frigidarium_S12_bc09__testmultiplegenomes.RAST.CDS.1822